# Breast cancer - Saimiri boliviensis boliviensis (Bolivian squirrel monkey)
KEGG pathway sbq05224
Organism: Saimiri boliviensis boliviensis (Bolivian squirrel monkey) (Eukaryotes > Animals > Mammals > Primates)
Derived from the reference map by orthology, which does not show that the pathway is active here.
Class: Human Diseases > Cancer: specific types

[Interactions and regulation (reference wiring, genes placed by orthology)]
Estradiol-17beta binds the complex of NCOA1/NCOA3 + FOS/JUN/SP1 + ESR2/101034130 [ESR1].
ESR2/101034130 [ESR1] induces expression of CCND1 and MYC.
Estradiol-17beta binds ESR2/101034130 [ESR1].
Progesterone binds PGR.
Estradiol-17beta binds the complex of NCOA1/NCOA3 + ESR2/101034130 [ESR1].
Progesterone binds the complex of PGR + NCOA1/NCOA3.
FGF1 group (FGF1, FGF2, FGF7, FGF5, FGF20, FGF17, FGF3, FGF10, FGF18, FGF4, FGF8, FGF6, FGF16, FGF9, FGF19, FGF21, FGF23) activates FGFR1.
FGFR1 activates SHC1 group (SHC1, SHC2, SHC3, SHC4, 101047748 [SHC1]) and PIK3CB group (PIK3CB, PIK3CA, PIK3CD, PIK3R1, PIK3R2, PIK3R3).
SHC1 group activates GRB2.
GRB2 activates SOS1/SOS2.
SOS1/SOS2 activates HRAS/KRAS/NRAS.
HRAS/KRAS/NRAS activates ARAF/BRAF/RAF1.
ARAF/BRAF/RAF1 activates MAP2K1/MAP2K2 by phosphorylation.
MAP2K1/MAP2K2 activates MAPK3/MAPK1 by phosphorylation.
PIK3CB group activates Phosphatidylinositol-3,4,5-trisphosphate.
Phosphatidylinositol-3,4,5-trisphosphate activates AKT1/AKT2/AKT3.
AKT1/AKT2/AKT3 indirectly activates MTOR.
MTOR activates RPS6KB2/RPS6KB1.
ERBB2 activates SHC1 group and PIK3CB group.
PTEN inhibits Phosphatidylinositol-3,4,5-trisphosphate by dephosphorylation.
PGR induces expression of WNT1/WNT4 and TNFSF11.
IGF1 activates IGF1R.
IGF1R activates SHC1 group and PIK3CB group.
EGF activates EGFR.
EGFR activates SHC1 group and PIK3CB group.
TP53 has lost its interaction with CDKN1A, GADD45B/GADD45G/GADD45A, BAX, BAK1, DDB2 and POLK.
The complex of CDK4/CDK6 + CCND1 phosphorylates RB1.
RB1 dissociates from E2F1/E2F2/E2F3.
JAG1/JAG2 activates NOTCH1 group (NOTCH1, NOTCH2, NOTCH3, NOTCH4).
NOTCH1 group induces expression of ERBB2, HES1, HEYL/HEY1/HEY2 and FLT4.
HES1 induces expression of CCND1, CDKN1A, MYC, NFKB2 and ERBB2.
HEYL/HEY1/HEY2 induces expression of CCND1, CDKN1A, MYC, NFKB2 and ERBB2.
KIT activates SHC1 group and PIK3CB group.
DLL3/DLL1/DLL4 activates NOTCH1 group.
WNT2 group (WNT2, WNT2B, WNT3A, WNT3, WNT4, WNT5B, WNT5A, WNT6, WNT7A, WNT8A, WNT8B, WNT9B, WNT10A, WNT10B, WNT11, WNT16, WNT1) activates the complex of LRP5/LRP6 + FZD1 group (FZD1, FZD7, FZD2, FZD3, FZD4, FZD5, FZD6, FZD9, FZD10).
FZD1 group activates DVL2/DVL1/DVL3.
DVL2/DVL1/DVL3 inhibits GSK3B.
GSK3B inhibits CTNNB1 by phosphorylation.
GSK3B binds AXIN1/AXIN2.
AXIN1/AXIN2 binds APC2/101049516 [APC].
CTNNB1 binds CSNK1A1L/CSNK1A1.
CTNNB1 activates TCF7 group (TCF7, TCF7L1, TCF7L2, LEF1).
TCF7 group induces expression of MYC and CCND1.
FRAT1 binds DVL2/DVL1/DVL3.

[Genes]
WNT2 (101037307): protein Wnt-2 [K00182]
WNT2B (101051098): protein Wnt-2b isoform X1 [K00182]
WNT3A (101035500): protein Wnt-3a [K00312]
WNT3 (101048838): proto-oncogene Wnt-3 isoform X1 [K00312]
WNT4 (101050255): protein Wnt-4 [K00408]
WNT5B (101038250): protein Wnt-5b isoform X1 [K00444]
WNT5A (101040063): protein Wnt-5a isoform X2 [K00444]
WNT6 (101028364): protein Wnt-6 [K00445]
WNT7A (101027644): protein Wnt-7a [K00572]
WNT8A (101037830): LOW QUALITY PROTEIN: protein Wnt-8a [K00714]
WNT8B (101041057): protein Wnt-8b [K00714]
PIK3CB (101027982): phosphatidylinositol 4,5-bisphosphate 3-kinase catalytic subunit beta isoform isoform X1 [K00922; EC 2.7.1.153]
PIK3CA (101029768): phosphatidylinositol 4,5-bisphosphate 3-kinase catalytic subunit alpha isoform [K00922; EC 2.7.1.153]
PIK3CD (101052779): phosphatidylinositol 4,5-bisphosphate 3-kinase catalytic subunit delta isoform isoform X1 [K00922; EC 2.7.1.153]
WNT9B (104650180): protein Wnt-9b [K01064]
PTEN (101039215): phosphatidylinositol 3,4,5-trisphosphate 3-phosphatase and dual-specificity protein phosphatase PTEN [K01110; EC 3.1.3.16, 3.1.3.48, 3.1.3.67]
WNT10A (101029432): protein Wnt-10a [K01357]
WNT10B (101043819): protein Wnt-10b [K01357]
WNT11 (101050295): protein Wnt-11 [K01384]
WNT16 (101032778): protein Wnt-16 isoform X1 [K01558]
APC2 (101034942): adenomatous polyposis coli protein 2 [K02085]
101049516: adenomatous polyposis coli protein isoform X1 [K02085]
CDK4 (101040767): cyclin-dependent kinase 4 [K02089; EC 2.7.11.22]
CDK6 (101040507): cyclin-dependent kinase 6 [K02091; EC 2.7.11.22]
CTNNB1 (101043327): catenin beta-1 isoform X1 [K02105]
AXIN1 (101035780): axin-1 isoform X2 [K02157]
BAX (101050177): apoptosis regulator BAX [K02159]
FZD2 (101046720): frizzled-2 [K02235]
FZD3 (101037304): frizzled-3 [K02329]
DVL2 (101028835): segment polarity protein dishevelled homolog DVL-2 isoform X1 [K02353]
DVL1 (101035529): segment polarity protein dishevelled homolog DVL-1 [K02353]
DVL3 (101044711): segment polarity protein dishevelled homolog DVL-3 isoform X1 [K02353]
FZD4 (101054300): frizzled-4 [K02354]
FZD5 (101036058): frizzled-5 [K02375]
FZD6 (101047742): frizzled-6 [K02376]
FZD1 (101030044): frizzled-1 [K02432]
FZD7 (101049451): frizzled-7 [K02432]
NOTCH1 (101030819): neurogenic locus notch homolog protein 1 [K02599]
TCF7 (101029076): LOW QUALITY PROTEIN: transcription factor 7 [K02620]
PIK3R1 (101032496): phosphatidylinositol 3-kinase regulatory subunit alpha isoform X1 [K02649]
PIK3R2 (101033359): phosphatidylinositol 3-kinase regulatory subunit beta [K02649]
PIK3R3 (101050592): phosphatidylinositol 3-kinase regulatory subunit gamma isoform X1 [K02649]
HRAS (101047663): GTPase HRas isoform X2 [K02833]
FZD9 (101030134): frizzled-9 [K02842]
FZD10 (101032028): frizzled-10 [K02842]
LRP5 (101045022): low-density lipoprotein receptor-related protein 5 [K03068]
LRP6 (101054518): low-density lipoprotein receptor-related protein 6 isoform X1 [K03068]
FRAT1 (101053270): proto-oncogene FRAT1 [K03069]
GSK3B (101051107): glycogen synthase kinase-3 beta isoform X2 [K03083; EC 2.7.11.26]
SOS1 (101036943): son of sevenless homolog 1 [K03099]
SOS2 (101046427): son of sevenless homolog 2 [K03099]
WNT1 (101044133): proto-oncogene Wnt-1 [K03209]
POLK (101034259): DNA polymerase kappa [K03511; EC 2.7.7.7]
EGF (101052478): pro-epidermal growth factor [K04357]
FGF7 (101031255): fibroblast growth factor 7 [K04358]
FGF5 (101031426): fibroblast growth factor 5 isoform X1 [K04358]
FGF20 (101040388): fibroblast growth factor 20 [K04358]
FGF17 (101040926): fibroblast growth factor 17 isoform X2 [K04358]
FGF3 (101042449): fibroblast growth factor 3 [K04358]
FGF10 (101046606): fibroblast growth factor 10 [K04358]
FGF18 (101046667): fibroblast growth factor 18 [K04358]
FGF4 (101047221): fibroblast growth factor 4 [K04358]
FGF8 (101048161): fibroblast growth factor 8 [K04358]
FGF6 (101048187): fibroblast growth factor 6 [K04358]
FGF16 (101050264): fibroblast growth factor 16 [K04358]
FGF9 (101052821): fibroblast growth factor 9 [K04358]
EGFR (101047461): epidermal growth factor receptor [K04361; EC 2.7.10.1]
FGFR1 (101033213): fibroblast growth factor receptor 1 isoform X1 [K04362; EC 2.7.10.1]
GRB2 (101038666): growth factor receptor-bound protein 2 [K04364]
BRAF (101052142): serine/threonine-protein kinase B-raf isoform X2 [K04365; EC 2.7.11.1]
RAF1 (101054052): RAF proto-oncogene serine/threonine-protein kinase isoform X2 [K04366; EC 2.7.11.1]
MAP2K1 (101040361): dual specificity mitogen-activated protein kinase kinase 1 [K04368; EC 2.7.12.2]
MAP2K2 (101036151): dual specificity mitogen-activated protein kinase kinase 2 [K04369; EC 2.7.12.2]
MAPK3 (101038546): mitogen-activated protein kinase 3 [K04371; EC 2.7.11.24]
MAPK1 (101043202): mitogen-activated protein kinase 1 [K04371; EC 2.7.11.24]
MYC (101047066): myc proto-oncogene protein isoform X2 [K04377]
FOS (101046701): proto-oncogene c-Fos [K04379]
AXIN2 (101036328): axin-2 isoform X1 [K04385]
GADD45B (101030208): growth arrest and DNA damage-inducible protein GADD45 beta [K04402]
GADD45G (101039106): growth arrest and DNA damage-inducible protein GADD45 gamma [K04402]
GADD45A (101047513): growth arrest and DNA damage-inducible protein GADD45 alpha [K04402]
JUN (101043809): transcription factor AP-1 [K04448]
TP53 (101043647): cellular tumor antigen p53 [K04451]
AKT1 (101034861): RAC-alpha serine/threonine-protein kinase [K04456; EC 2.7.11.1]
AKT2 (101040766): RAC-beta serine/threonine-protein kinase isoform X1 [K04456; EC 2.7.11.1]
AKT3 (101045714): RAC-gamma serine/threonine-protein kinase isoform X1 [K04456; EC 2.7.11.1]
NFKB2 (101027608): nuclear factor NF-kappa-B p100 subunit [K04469]
TCF7L1 (101033762): transcription factor 7-like 1 [K04490]
TCF7L2 (101037011): transcription factor 7-like 2 [K04491]
LEF1 (101047688): lymphoid enhancer-binding factor 1 isoform X1 [K04492]
CCND1 (101047858): G1/S-specific cyclin-D1 isoform X1 [K04503]
SP1 (101048381): transcription factor Sp1 [K04684]
RPS6KB2 (101033758): ribosomal protein S6 kinase beta-2 isoform X1 [K04688; EC 2.7.11.1]
RPS6KB1 (101038541): ribosomal protein S6 kinase beta-1 isoform X1 [K04688; EC 2.7.11.1]
ERBB2 (101043415): receptor tyrosine-protein kinase erbB-2 isoform X2 [K05083; EC 2.7.10.1]
IGF1R (101039763): insulin-like growth factor 1 receptor isoform X1 [K05087; EC 2.7.10.1]
KIT (101037282): mast/stem cell growth factor receptor Kit isoform X4 [K05091; EC 2.7.10.1]
FLT4 (101033672): vascular endothelial growth factor receptor 3 isoform X1 [K05097; EC 2.7.10.1]
IGF1 (101036963): insulin-like growth factor I isoform X3 [K05459]
TNFSF11 (101051208): LOW QUALITY PROTEIN: tumor necrosis factor ligand superfamily member 11 [K05473]
DLL3 (101036391): delta-like protein 3 [K06051]
DLL1 (101041321): delta-like protein 1 [K06051]
DLL4 (101044427): delta-like protein 4 [K06051]
JAG1 (101043243): protein jagged-1 isoform X1 [K06052]
HES1 (101047984): transcription factor HES-1 [K06054]
SHC1 (101038895): SHC-transforming protein 1 [K06279]
101047748: SHC-transforming protein 1 [K06279]
RB1 (101038309): retinoblastoma-associated protein [K06618]
E2F3 (101034207): transcription factor E2F3 isoform X1 [K06620]
CDKN1A (101041919): cyclin-dependent kinase inhibitor 1 isoform X2 [K06625]
MTOR (101047083): serine/threonine-protein kinase mTOR [K07203; EC 2.7.11.1]
KRAS (101047035): GTPase KRas isoform X1 [K07827]
NRAS (101036877): GTPase NRas [K07828]
101034130: estrogen receptor [K08550]
ESR2 (101046392): estrogen receptor beta [K08551]
PGR (101046070): progesterone receptor [K08556]
101048321: breast cancer type 2 susceptibility protein-like [K08775]
ARAF (101043605): serine/threonine-protein kinase A-Raf [K08845; EC 2.7.11.1]
CSNK1A1L (101036015): casein kinase I isoform alpha-like [K08957; EC 2.7.11.1]
CSNK1A1 (101037076): casein kinase I isoform alpha isoform X1 [K08957; EC 2.7.11.1]
HEYL (101041773): hairy/enhancer-of-split related with YRPW motif-like protein isoform X1 [K09091]
HEY1 (101047640): hairy/enhancer-of-split related with YRPW motif protein 1 isoform X2 [K09091]
HEY2 (101050354): hairy/enhancer-of-split related with YRPW motif protein 2 [K09091]
NCOA1 (101039086): nuclear receptor coactivator 1 isoform X1 [K09101; EC 2.3.1.48]
E2F2 (101042612): transcription factor E2F2 [K09389]
DDB2 (101027903): DNA damage-binding protein 2 isoform X2 [K10140]
BRCA1 (101046814): breast cancer type 1 susceptibility protein [K10605; EC 2.3.2.27]
NCOA3 (101032962): nuclear receptor coactivator 3 [K11256; EC 2.3.1.48]
BAK1 (101041291): bcl-2 homologous antagonist/killer [K14021]
SHC2 (101048523): SHC-transforming protein 2 [K17447]
SHC3 (101028764): SHC-transforming protein 3 [K17448]
SHC4 (101032627): SHC-transforming protein 4 [K17449]
E2F1 (101029045): transcription factor E2F1 [K17454]
FGF1 (101040924): fibroblast growth factor 1 isoform X1 [K18496]
FGF2 (101030554): fibroblast growth factor 2 [K18497]
NOTCH2 (101041963): neurogenic locus notch homolog protein 2 [K20994]
NOTCH3 (101043110): neurogenic locus notch homolog protein 3 [K20995]
NOTCH4 (101035143): neurogenic locus notch homolog protein 4 [K20996]
JAG2 (101029483): protein jagged-2 isoform X1 [K21635]
FGF23 (101048503): fibroblast growth factor 23 [K22428]
FGF21 (101048392): fibroblast growth factor 21 [K22429]
FGF19 (101047544): fibroblast growth factor 19 [K22603]
